Pathway: Purine metabolism - Ferroplasma acidarmanus
KEGG pathway fac00230
Organism: Ferroplasma acidarmanus (Prokaryotes > Archaea > Thermoplasmatota > Ferroplasma)
Derived from the reference map by orthology, which does not show that the pathway is active here.
Class: Metabolism > Nucleotide metabolism

De novo purine biosynthesis, PRPP + glutamine => IMP (module M00048, complete in this genome):
Step 1: 5-Phospho-alpha-D-ribose 1-diphosphate + L-Glutamine => 5-Phosphoribosylamine. 5-Phosphoribosylamine + Diphosphate + L-Glutamate <=> L-Glutamine + 5-Phospho-alpha-D-ribose 1-diphosphate + H2O (R01072, EC 2.4.2.14). Catalysed by amidophosphoribosyltransferase: FACI_IFERC01G1163.
Step 2: 5-Phosphoribosylamine => 5'-Phosphoribosylglycinamide. ATP + 5-Phosphoribosylamine + Glycine <=> ADP + Orthophosphate + 5'-Phosphoribosylglycinamide (R04144, EC 6.3.4.13). Catalysed by phosphoribosylamine---glycine ligase: FACI_IFERC01G1486.
Step 3: 5'-Phosphoribosylglycinamide => 5'-Phosphoribosyl-N-formylglycinamide. 10-Formyltetrahydrofolate + 5'-Phosphoribosylglycinamide <=> Tetrahydrofolate + 5'-Phosphoribosyl-N-formylglycinamide (R04325, EC 2.1.2.2). Catalysed by phosphoribosylglycinamide formyltransferase 1: FACI_IFERC01G0812.
Step 4: 5'-Phosphoribosyl-N-formylglycinamide => 2-(Formamido)-N1-(5'-phosphoribosyl)acetamidine. ATP + 5'-Phosphoribosyl-N-formylglycinamide + L-Glutamine + H2O <=> ADP + Orthophosphate + 2-(Formamido)-N1-(5'-phosphoribosyl)acetamidine + L-Glutamate (R04463, EC 6.3.5.3). Catalysed by phosphoribosylformylglycinamidine synthase subunit PurS: FACI_IFERC01G0510; phosphoribosylformylglycinamidine synthase subunit PurQ / glutaminase: FACI_IFERC01G1316; phosphoribosylformylglycinamidine synthase subunit PurL: FACI_IFERC01G0511.
Step 5: 2-(Formamido)-N1-(5'-phosphoribosyl)acetamidine => Aminoimidazole ribotide. ATP + 2-(Formamido)-N1-(5'-phosphoribosyl)acetamidine <=> ADP + Orthophosphate + Aminoimidazole ribotide (R04208, EC 6.3.3.1). Catalysed by phosphoribosylformylglycinamidine cyclo-ligase: FACI_IFERC01G0968.
Step 6: Aminoimidazole ribotide => 5-Carboxyamino-1-(5-phospho-D-ribosyl)imidazole. ATP + Aminoimidazole ribotide + HCO3- <=> ADP + Orthophosphate + 5-Carboxyamino-1-(5-phospho-D-ribosyl)imidazole (R07404, EC 6.3.4.18). Catalysed by 5-(carboxyamino)imidazole ribonucleotide synthase: FACI_IFERC01G0233.
Step 7: 5-Carboxyamino-1-(5-phospho-D-ribosyl)imidazole <=> 1-(5-Phospho-D-ribosyl)-5-amino-4-imidazolecarboxylate (R07405, EC 5.4.99.18). Catalysed by 5-(carboxyamino)imidazole ribonucleotide mutase: FACI_IFERC01G0232.
Step 8: 1-(5-Phospho-D-ribosyl)-5-amino-4-imidazolecarboxylate <=> 1-(5'-Phosphoribosyl)-5-amino-4-(N-succinocarboxamide)-imidazole. ATP + 1-(5-Phospho-D-ribosyl)-5-amino-4-imidazolecarboxylate + L-Aspartate <=> ADP + Orthophosphate + 1-(5'-Phosphoribosyl)-5-amino-4-(N-succinocarboxamide)-imidazole (R04591, EC 6.3.2.6). Catalysed by phosphoribosylaminoimidazole-succinocarboxamide synthase: FACI_IFERC01G0251.
Step 9: 1-(5'-Phosphoribosyl)-5-amino-4-(N-succinocarboxamide)-imidazole <=> 1-(5'-Phosphoribosyl)-5-amino-4-imidazolecarboxamide. 1-(5'-Phosphoribosyl)-5-amino-4-(N-succinocarboxamide)-imidazole <=> Fumarate + 1-(5'-Phosphoribosyl)-5-amino-4-imidazolecarboxamide (R04559, EC 4.3.2.2). Catalysed by adenylosuccinate lyase: FACI_IFERC01G0515.
Step 10: 1-(5'-Phosphoribosyl)-5-amino-4-imidazolecarboxamide => 1-(5'-Phosphoribosyl)-5-formamido-4-imidazolecarboxamide. 10-Formyltetrahydrofolate + 1-(5'-Phosphoribosyl)-5-amino-4-imidazolecarboxamide <=> Tetrahydrofolate + 1-(5'-Phosphoribosyl)-5-formamido-4-imidazolecarboxamide (R04560, EC 2.1.2.3). Catalysed by phosphoribosylaminoimidazolecarboxamide formyltransferase / IMP cyclohydrolase: FACI_IFERC01G0404.
Step 11: 1-(5'-Phosphoribosyl)-5-formamido-4-imidazolecarboxamide <=> IMP. IMP + H2O <=> 1-(5'-Phosphoribosyl)-5-formamido-4-imidazolecarboxamide (R01127, EC 3.5.4.10). Catalysed by phosphoribosylaminoimidazolecarboxamide formyltransferase / IMP cyclohydrolase: FACI_IFERC01G0404.

Adenine ribonucleotide biosynthesis, IMP => ADP,ATP (module M00049, complete in this genome):
Step 1: IMP => N6-(1,2-Dicarboxyethyl)-AMP. GTP + IMP + L-Aspartate <=> GDP + Orthophosphate + N6-(1,2-Dicarboxyethyl)-AMP (R01135, EC 6.3.4.4). Catalysed by adenylosuccinate synthase: FACI_IFERC01G0687.
Step 2: N6-(1,2-Dicarboxyethyl)-AMP => AMP. N6-(1,2-Dicarboxyethyl)-AMP <=> Fumarate + AMP (R01083, EC 4.3.2.2). Catalysed by adenylosuccinate lyase: FACI_IFERC01G0515.
Step 3: AMP <=> ADP. ATP + AMP <=> 2 ADP (R00127, EC 2.7.4.3). Catalysed by adenylate kinase: FACI_IFERC01G1158; adenylate kinase: FACI_IFERC01G1592.
Step 4: ADP <=> ATP. ATP + NDP <=> ADP + Nucleoside triphosphate (R00331, EC 2.7.4.6). Catalysed by nucleoside-diphosphate kinase: FACI_IFERC01G1613.

Guanine ribonucleotide biosynthesis, IMP => GDP,GTP (module M00050, partly present):
Step 1: IMP => Xanthosine 5'-phosphate. IMP + NAD+ + H2O <=> Xanthosine 5'-phosphate + NADH + H+ (R01130, EC 1.1.1.205). Catalysed by IMP dehydrogenase: FACI_IFERC01G0898.
Step 2: Xanthosine 5'-phosphate => GMP. ATP + Xanthosine 5'-phosphate + Ammonia <=> AMP + Diphosphate + GMP (R01230, EC 6.3.5.2). Catalysed by GMP synthase (glutamine-hydrolysing): FACI_IFERC01G0887. Alternatively: ATP + Xanthosine 5'-phosphate + L-Glutamine + H2O <=> AMP + Diphosphate + GMP + L-Glutamate (R01231, EC 6.3.5.2). Catalysed by GMP synthase (glutamine-hydrolysing): FACI_IFERC01G0887.
Step 3: GMP <=> GDP. Reaction R00332. No gene is listed for this step.
Step 4: GDP <=> GTP. ATP + GDP <=> ADP + GTP (R00330, EC 2.7.4.6). Catalysed by nucleoside-diphosphate kinase: FACI_IFERC01G1613.

Deoxyribonucleotide biosynthesis, ADP/GDP/CDP/UDP => dATP/dGTP/dCTP/dUTP (module M00053, partly present):
Step 1: ADP => dADP. dADP + Thioredoxin disulfide + H2O <=> Thioredoxin + ADP (R02017, EC 1.17.4.1). Catalysed by ribonucleoside-diphosphate reductase alpha chain: FACI_IFERC01G0651.
Step 2: dADP <=> dATP. ATP + dADP <=> ADP + dATP (R01137, EC 2.7.4.6). Catalysed by nucleoside-diphosphate kinase: FACI_IFERC01G1613.
Step 3: New starting compound: GDP => dGDP. dGDP + Thioredoxin disulfide + H2O <=> GDP + Thioredoxin (R02019, EC 1.17.4.1). Catalysed by ribonucleoside-diphosphate reductase alpha chain: FACI_IFERC01G0651.
Step 4: dGDP <=> dGTP. ATP + dGDP <=> ADP + dGTP (R01857, EC 2.7.4.6). Catalysed by nucleoside-diphosphate kinase: FACI_IFERC01G1613.
Step 5: New starting compound: CDP => dCDP. dCDP + Thioredoxin disulfide + H2O <=> Thioredoxin + CDP (R02024, EC 1.17.4.1). Catalysed by ribonucleoside-diphosphate reductase alpha chain: FACI_IFERC01G0651.
Step 6: dCDP => dCTP. ATP + dCDP <=> ADP + dCTP (R02326, EC 2.7.4.6). Catalysed by nucleoside-diphosphate kinase: FACI_IFERC01G1613.
Step 7: New starting compound: UDP => dUDP. dUDP + Thioredoxin disulfide + H2O <=> Thioredoxin + UDP (R02018, EC 1.17.4.1). Catalysed by ribonucleoside-diphosphate reductase alpha chain: FACI_IFERC01G0651.
Step 8: dUDP => dUTP. ATP + dUDP <=> ADP + dUTP (R02331, EC 2.7.4.6). Catalysed by nucleoside-diphosphate kinase: FACI_IFERC01G1613.

Further reactions:
  IMP => Inosine. IMP + H2O <=> Inosine + Orthophosphate (R01126, EC 3.1.3.5). Catalysed by 5'/3'-nucleotidase: FACI_IFERC01G0224.
  AMP => Adenosine. AMP + H2O <=> Adenosine + Orthophosphate (R00183, EC 3.1.3.5). Catalysed by 5'/3'-nucleotidase: FACI_IFERC01G0224.
  GMP => Guanosine. GMP + H2O <=> Guanosine + Orthophosphate (R01227, EC 3.1.3.5). Catalysed by 5'/3'-nucleotidase: FACI_IFERC01G0224.
  D-Ribose 5-phosphate => 5-Phospho-alpha-D-ribose 1-diphosphate. ATP + D-Ribose 5-phosphate <=> AMP + 5-Phospho-alpha-D-ribose 1-diphosphate (R01049, EC 2.7.6.1). Catalysed by ribose-phosphate pyrophosphokinase: FACI_IFERC01G0985.
  dAMP <=> dADP. ATP + dAMP <=> ADP + dADP (R01547, EC 2.7.4.3). Catalysed by adenylate kinase: FACI_IFERC01G1158; adenylate kinase: FACI_IFERC01G1592.
  dAMP <=> Deoxyadenosine. dAMP + H2O <=> Deoxyadenosine + Orthophosphate (R02088, EC 3.1.3.5). Catalysed by 5'/3'-nucleotidase: FACI_IFERC01G0224.
  Inosine <=> IMP. ATP + Inosine <=> ADP + IMP (R01131, EC 2.7.1.73). Catalysed by nucleoside kinase: FACI_IFERC01G1340.
  Xanthosine 5'-phosphate => Xanthosine. Xanthosine 5'-phosphate + H2O <=> Xanthosine + Orthophosphate (R02719, EC 3.1.3.5). Catalysed by 5'/3'-nucleotidase: FACI_IFERC01G0224.
  Carbamoyl phosphate => HCO3- + Ammonia. ATP + Ammonia + HCO3- <=> ADP + Carbamoyl phosphate + H2O (R00150, EC 2.7.2.2). Catalysed by carbamate kinase: FACI_IFERC01G0418, FACI_IFERC01G1042.
  ATP => ADP. ATP + H2O <=> ADP + Orthophosphate (R00086, EC 3.6.1.15). Catalysed by nucleoside-triphosphatase: FACI_IFERC01G0506.
  GMP <=> Guanosine. ATP + Guanosine <=> ADP + GMP (R01228, EC 2.7.1.73). Catalysed by nucleoside kinase: FACI_IFERC01G1340.
  dGTP => dGMP. dGTP + H2O <=> dGMP + Diphosphate (R01855, EC 3.6.1.-). Catalysed by XTP/dITP diphosphohydrolase: FACI_IFERC01G1108.
  dGMP <=> Deoxyguanosine. dGMP + H2O <=> Deoxyguanosine + Orthophosphate (R01968, EC 3.1.3.5). Catalysed by 5'/3'-nucleotidase: FACI_IFERC01G0224.
  N6-Succino-2-amino-2'-deoxyadenylate => dZMP. N6-Succino-2-amino-2'-deoxyadenylate <=> dZMP + Fumarate (R12851, EC 4.3.2.2). Catalysed by adenylosuccinate lyase: FACI_IFERC01G0515.
  dZDP => dZTP. dZDP + ATP <=> dZTP + ADP (R12853, EC 2.7.4.6). Catalysed by nucleoside-diphosphate kinase: FACI_IFERC01G1613.
  ITP => IDP. ITP + H2O <=> IDP + Orthophosphate (R00719, EC 3.6.1.73). Catalysed by inosine/xanthosine triphosphatase: FACI_IFERC01G0892.
  IDP <=> ITP. ATP + IDP <=> ADP + ITP (R00722, EC 2.7.4.6). Catalysed by nucleoside-diphosphate kinase: FACI_IFERC01G1613.
  ITP => IMP. ITP + H2O <=> IMP + Diphosphate (R00720, EC 3.6.1.66). Catalysed by XTP/dITP diphosphohydrolase: FACI_IFERC01G1108.
  alpha-D-Ribose 1-phosphate <=> D-Ribose 5-phosphate (R01057, EC 5.4.2.2). Catalysed by phosphomannomutase / phosphoglucomutase: FACI_IFERC01G1623.
  XTP => Xanthosine 5'-phosphate. XTP + H2O <=> Xanthosine 5'-phosphate + Diphosphate (R02720, EC 3.6.1.66). Catalysed by XTP/dITP diphosphohydrolase: FACI_IFERC01G1108.
  dIDP <=> dITP. ATP + dIDP <=> ADP + dITP (R03530, EC 2.7.4.6). Catalysed by nucleoside-diphosphate kinase: FACI_IFERC01G1613.
  dITP => 2'-Deoxyinosine 5'-phosphate. dITP + H2O <=> 2'-Deoxyinosine 5'-phosphate + Diphosphate (R03531, EC 3.6.1.66). Catalysed by XTP/dITP diphosphohydrolase: FACI_IFERC01G1108.
  3'-AMP => Adenosine. 3'-AMP + H2O <=> Adenosine + Orthophosphate (R01562, EC 3.1.3.6). Catalysed by 5'/3'-nucleotidase: FACI_IFERC01G0224.
  Guanosine 3'-phosphate => Guanosine. Guanosine 3'-phosphate + H2O <=> Guanosine + Orthophosphate (R02148, EC 3.1.3.6). Catalysed by 5'/3'-nucleotidase: FACI_IFERC01G0224.
  Sulfate => Adenylyl sulfate. ATP + Sulfate <=> Diphosphate + Adenylyl sulfate (R00529, EC 2.7.7.4). Catalysed by sulfate adenylyltransferase: FACI_IFERC01G1192.

Other genes on the map:
  FACI_IFERC01G1443: GMP synthase subunit

Modules complete in this genome:
  De novo purine biosynthesis, PRPP + glutamine => IMP (M00048)
  Adenine ribonucleotide biosynthesis, IMP => ADP,ATP (M00049)
  PRPP biosynthesis, ribose-5P => PRPP (M00005)
